Pathway: Autophagy - other - Trifolium pratense (red clover)
KEGG pathway tpra04136
Organism: Trifolium pratense (red clover) (Eukaryotes > Plants > Eudicots > Pea family)
Projected from a reference pathway through KEGG orthologs, so not all of it need apply to this organism.
Class: Cellular Processes > Transport and catabolism

[Interactions and regulation (reference wiring, genes placed by orthology)]
- 123892973 [RAPTOR] binds 123907857 [MTOR].
- 123907857 [MTOR] binds 123897338 [MLST8].
- The complex of 123892973 [RAPTOR] + 123907857 [MTOR] + 123897338 [MLST8] inhibits the complex of 123920998 [ULK2] + 123921240 [ATG13] + 123904889 [ATG11] by phosphorylation.
- The complex of 123892973 [RAPTOR] + 123907857 [MTOR] + 123897338 [MLST8] activates 123909249 [IGBP1].
- 123909249 [IGBP1] activates 123888798 [PPP2C] group (123888798 [PPP2C], 123895319 [PPP2C], 123907812 [PPP2C], 123914179 [PPP2C]).
- 123888798 [PPP2C] group inhibits the complex of 123920998 [ULK2] + 123921240 [ATG13] + 123904889 [ATG11] by dephosphorylation.
- 123920998 [ULK2] activates 123921240 [ATG13].
- 123921240 [ATG13] binds 123904889 [ATG11].
- 123908625 [PIK3C3] activates 1-Phosphatidyl-D-myo-inositol by phosphorylation.
- 123920695 [ATG5] binds 123883095 [ATG12].
- The complex of 123883095 [ATG12] + 123920695 [ATG5] indirectly activates 123902156 [GABARAP]/123907214 [GABARAP]/123920309 [GABARAP].
- The complex of 123883095 [ATG12] + 123920695 [ATG5] activates 123923686 [ATG3].
- 123923686 [ATG3] activates 123902156 [GABARAP]/123907214 [GABARAP]/123920309 [GABARAP].
- 123888485 [ATG4] activates 123902156 [GABARAP]/123907214 [GABARAP]/123920309 [GABARAP].
- 123888485 [ATG4] inhibits the complex of 123902156 [GABARAP]/123907214 [GABARAP]/123920309 [GABARAP] + Phosphatidylethanolamine.
- 123919813 [ATG7] activates 123883095 [ATG12] and 123902156 [GABARAP]/123907214 [GABARAP]/123920309 [GABARAP].

[Genes]
- 123908625: phosphatidylinositol 3-kinase, root isoform isoform X1 [K00914; EC 2.7.1.137]
- 123888798: serine/threonine-protein phosphatase PP2A catalytic subunit [K04382; EC 3.1.3.16]
- 123895319: serine/threonine-protein phosphatase PP2A-2 catalytic subunit-like [K04382; EC 3.1.3.16]
- 123907812: serine/threonine-protein phosphatase PP2A catalytic subunit [K04382; EC 3.1.3.16]
- 123914179: serine/threonine-protein phosphatase PP2A catalytic subunit [K04382; EC 3.1.3.16]
- 123907857: serine/threonine-protein kinase TOR [K07203; EC 2.7.11.1]
- 123892973: regulatory-associated protein of TOR 1-like isoform X1 [K07204]
- 123897338: target of rapamycin complex subunit LST8 [K08266]
- 123920998: serine/threonine-protein kinase ATG1c-like [K08269; EC 2.7.11.1]
- 123904889: autophagy-related protein 11 [K08330]
- 123921240: autophagy-related protein 13a-like [K08331]
- 123918729: serine/threonine-protein kinase VPS15 isoform X1 [K08333; EC 2.7.11.1]
- 123913242: beclin [K08334]
- 123883095: ubiquitin-like protein ATG12 [K08336]
- 123919813: ubiquitin-like modifier-activating enzyme ATG7 [K08337]
- 123920695: autophagy-related protein 5 [K08339]
- 123902156: autophagy-related protein 8i-like [K08341]
- 123907214: autophagy-related protein 8i-like [K08341]
- 123920309: autophagy-related protein 8C-like [K08341]
- 123888485: cysteine protease ATG4 [K08342; EC 3.4.22.-]
- 123923686: ubiquitin-like-conjugating enzyme ATG3 [K08343]
- 123909249: immunoglobulin-binding protein 1 [K17606]
- 123924296: autophagy-related protein 2 [K17906]
- 123904336: autophagy-related protein 18 [K17908]
